# Novobiocin biosynthesis - Segatella copri
KEGG pathway pcoi00401
Organism: Segatella copri (Prokaryotes > Bacteria > Bacteroidota > Segatella)
The steps and any description are KEGG's general ones. This genome's genes are matched to them by orthology.
Only part of this genome's gene assignments is listed here.
Class: Metabolism > Biosynthesis of other secondary metabolites

[Reactions]
L-Tyrosine <=> 3-(4-Hydroxyphenyl)pyruvate. L-Tyrosine + 2-Oxoglutarate <=> 3-(4-Hydroxyphenyl)pyruvate + L-Glutamate (R00734, EC 2.6.1.1, 2.6.1.9). Catalysed by aspartate aminotransferase: LK433_11355; histidinol-phosphate aminotransferase: hisC (LK433_09830).
